UMP biosynthesis via de novo pathway in Pyronema omphalodes CBS 100304

Class: Pyrimidine metabolism. Proteins placed by automatic annotation (unreviewed entries).

Sub-pathway: (S)-dihydroorotate from bicarbonate
Step 2 of 3: aspartate carbamoyltransferase (EC 2.1.3.2); carbamoyl-phosphate synthase (glutamine-hydrolyzing) (EC 6.3.5.5); carbamoyl-phosphate synthase (ammonia) (EC 6.3.4.16); glutaminase (EC 3.5.1.2). Genes: PCON_07128 (U4LE64)
  carbamoyl phosphate + L-aspartate = N-carbamoyl-L-aspartate + phosphate + H(+) [RHEA:20013]
  hydrogencarbonate + L-glutamine + 2 ATP + H2O = carbamoyl phosphate + L-glutamate + 2 ADP + phosphate + 2 H(+) [RHEA:18633]
  hydrogencarbonate + NH4(+) + 2 ATP = carbamoyl phosphate + 2 ADP + phosphate + 2 H(+) [RHEA:18029]
  L-glutamine + H2O = L-glutamate + NH4(+) [RHEA:15889]

Sub-pathway: orotate from (S)-dihydroorotate (quinone route)
Step 1 of 1: dihydroorotate dehydrogenase (quinone) (EC 1.3.5.2). Genes: PCON_01815 (U4L2K9)
  (S)-dihydroorotate + a quinone = orotate + a quinol [RHEA:30187]

Sub-pathway: UMP from orotate
Step 1 of 2: orotate phosphoribosyltransferase (EC 2.4.2.10). Genes: PCON_08453 (U4LSN2)
  orotidine 5'-phosphate + diphosphate = orotate + 5-phospho-alpha-D-ribose 1-diphosphate [RHEA:10380]
Step 2 of 2: orotidine-5'-phosphate decarboxylase (EC 4.1.1.23). Genes: PCON_12696 (U4L7F7)
  orotidine 5'-phosphate + H(+) = UMP + CO2 [RHEA:11596]

Not placed at a step:
Member: dihydroorotate oxidase (fumarate) (EC 1.3.98.1). Genes: PCON_05477 (U4L784)
  (S)-dihydroorotate + fumarate = orotate + succinate [RHEA:30059]
Other members. Genes: PCON_02184 (U4LP45)
